A KEGG organism pathway
Organism: Streptomyces davaonensis (Prokaryotes > Bacteria > Actinomycetota > Streptomyces)
Derived from the reference map by orthology, which does not show that the pathway is active here.

Reaction sequence 1:
Step 1: Sulfate <=> Adenylyl sulfate. ATP + Sulfate <=> Diphosphate + Adenylyl sulfate (R00529, EC 2.7.7.4). Catalysed by sulfate adenylyltransferase subunit 1: cysNC1 (BN159_2228), cysNC3 (BN159_2446), cysNC5 (BN159_5913); sulfate adenylyltransferase subunit 2: mmcV1 (BN159_2227), mmcV3 (BN159_2445), mmcV5 (BN159_5914).
Step 2: Adenylyl sulfate => 3'-Phosphoadenylyl sulfate. ATP + Adenylyl sulfate <=> ADP + 3'-Phosphoadenylyl sulfate (R00509, EC 2.7.1.25). Catalysed by adenylylsulfate kinase: BN159_0765, BN159_2226, cysC2 (BN159_2444), BN159_5915.
Step 3: 3'-Phosphoadenylyl sulfate => Sulfite. Thioredoxin + 3'-Phosphoadenylyl sulfate <=> Thioredoxin disulfide + Sulfite + Adenosine 3',5'-bisphosphate (R02021, EC 1.8.4.8). Catalysed by phosphoadenosine phosphosulfate reductase: cysH (BN159_2225).
Step 4: Sulfite <=> Hydrogen sulfide. Hydrogen sulfide + 3 NADP+ + 3 H2O <=> Sulfite + 3 NADPH + 3 H+ (R00858, EC 1.8.1.2). Catalysed by sulfite reductase (NADPH) flavoprotein alpha-component: BN159_0576; anaerobic sulfite reductase subunit B: asrB (BN159_8139). Alternatively: Hydrogen sulfide + 6 Oxidized ferredoxin + 3 H2O <=> Sulfite + 6 Reduced ferredoxin + 6 H+ (R00859, EC 1.8.7.1). Catalysed by sulfite reductase (ferredoxin): sir (BN159_2223).

Further reactions:
- O-Acetyl-L-serine + Hydrogen sulfide => L-Cysteine. O-Acetyl-L-serine + Hydrogen sulfide <=> L-Cysteine + Acetate (R00897, EC 2.5.1.47). Catalysed by cysteine synthase: BN159_7909, BN159_5865, BN159_7971.
- Thiosulfate => Tetrathionate. 2 Thiosulfate + Decylubiquinone <=> Tetrathionate + Decylubiquinol (R07177, EC 1.8.5.2). Catalysed by thiosulfate dehydrogenase (quinone) large subunit: BN159_8125, BN159_4991, BN159_3627.
- Sulfite <=> Hydrogen sulfide. Sulfite + 3 NADH + 3 H+ <=> Hydrogen sulfide + 3 NAD+ + 3 H2O (R10146). Catalysed by anaerobic sulfite reductase subunit B: asrB.
- O-Succinyl-L-homoserine + Hydrogen sulfide => Succinate + L-Homocysteine. O-Succinyl-L-homoserine + Hydrogen sulfide <=> L-Homocysteine + Succinate (R01288, EC 2.5.1.48). Catalysed by cystathionine gamma-synthase: metB (BN159_3448).
- Hydrogen sulfide => Polysulfide. n Hydrogen sulfide + n Quinone <=> Polysulfide + n Hydroquinone (R10152, EC 1.8.5.4). Catalysed by sulfide:quinone oxidoreductase: BN159_0264, BN159_0271.
- Thiosulfate => Sulfite. Thiosulfate + Cyanide ion <=> Sulfite + Thiocyanate (R01931, EC 2.8.1.1). Catalysed by thiosulfate/3-mercaptopyruvate sulfurtransferase: sseA (BN159_2600), cysA3 (BN159_4800).
- Alkanesulfonate => Sulfite. Alkanesulfonate + Reduced FMN + Oxygen <=> Aldehyde + FMN + Sulfite + H2O (R07210, EC 1.14.14.5). Catalysed by FMN reductase: BN159_8229, BN159_3949; alkanesulfonate monooxygenase: BN159_8223, ssuD (BN159_8230).
- Methanesulfonic acid => Sulfite. Methanesulfonic acid + Reduced FMN + Oxygen <=> FMN + Sulfite + H2O + Formaldehyde (R10206, EC 1.14.14.34, 1.14.14.5). Catalysed by FMN reductase: BN159_8229, BN159_3949; alkanesulfonate monooxygenase: BN159_8223, ssuD.

Other genes on the map:
- BN159_8218: putative ABC-type sulfate transporter substrate-binding protein [K15553]
- BN159_2229: aliphatic sulfonates family ABC transporter [K15553]
- BN159_2231: transport system integral membrane protein [K15554]
- BN159_8216: transport system integral membrane protein [K15554]
- ssuB1 (BN159_7486): Aliphatic sulfonates import ATP-binding protein SsuB 1 [K15555; EC 7.6.2.14]
- BN159_8217: ABC transporter ATP-binding protein [K15555; EC 7.6.2.14]
- BN159_2230: ABC transporter ATP-binding protein [K15555; EC 7.6.2.14]

Name of this pathway: Sulfur metabolism - Streptomyces davaonensis
KEGG pathway sdv00920
Class: Metabolism > Energy metabolism

Modules complete in this genome:
- Assimilatory sulfate reduction, sulfate => H2S (M00176)
